Menaquinone biosynthesis in Schaalia canis

Class: Quinol/quinone metabolism. Proteins placed by automatic annotation (unreviewed entries).

Sub-pathway: menaquinol from 1,4-dihydroxy-2-naphthoate
Step 1 of 2: 1,4-dihydroxy-2-naphthoate polyprenyltransferase (EC 2.5.1.74). Genes: menA (EII11_02625, A0A3P1SFK9)
  an all-trans-polyprenyl diphosphate + 1,4-dihydroxy-2-naphthoate + H(+) = a 2-demethylmenaquinol + CO2 + diphosphate [RHEA:26478]
Step 2 of 2: demethylmenaquinone methyltransferase (EC 2.1.1.163). Genes: menG (EII11_05370, A0A3P1SFC6)
  a 2-demethylmenaquinol + S-adenosyl-L-methionine = a menaquinol + S-adenosyl-L-homocysteine + H(+) [RHEA:42640]

Not placed at a step:
Member: o-succinylbenzoate synthase (EC 4.2.1.113). Genes: menC (EII11_05445, A0A3P1SFH3)
  (1R,6R)-6-hydroxy-2-succinyl-cyclohexa-2,4-diene-1-carboxylate = 2-succinylbenzoate + H2O [RHEA:10196]
Member: 2-succinyl-5-enolpyruvyl-6-hydroxy-3-cyclohexene-1-carboxylic-acid synthase (EC 2.2.1.9). Genes: menD (EII11_05450, A0A3P1SEI0)
  isochorismate + 2-oxoglutarate + H(+) = 5-enolpyruvoyl-6-hydroxy-2-succinyl-cyclohex-3-ene-1-carboxylate + CO2 [RHEA:25593]
Member: 1,4-dihydroxy-2-naphthoyl-CoA synthase (EC 4.1.3.36). Genes: menB (EII11_05400, A0A3P1SG17)
  2-succinylbenzoyl-CoA + H(+) = 1,4-dihydroxy-2-naphthoyl-CoA + H2O [RHEA:26562]
Other members. Genes: EII11_01720 (A0A3P1SH95)
